L-methionine biosynthesis via salvage pathway in Natronincola peptidivorans

Class: Amino-acid biosynthesis. Proteins placed by automatic annotation (unreviewed entries).

Sub-pathway: L-methionine from S-methyl-5-thio-alpha-D-ribose 1-phosphate
Step 1 of 6: S-methyl-5-thioribose-1-phosphate isomerase (EC 5.3.1.23). Genes: mtnA (SAMN05660297_01846, A0A1I0CZU7)
  5-(methylsulfanyl)-alpha-D-ribose 1-phosphate = 5-(methylsulfanyl)-D-ribulose 1-phosphate [RHEA:19989]

Not placed at a step:
Other members. Genes: SAMN05660297_00119 (A0A1H9YB65)
